Glycolysis in Lutibaculum baratangense AMV1

Class: Carbohydrate degradation. Proteins placed by automatic annotation (unreviewed entries).

Sub-pathway: D-glyceraldehyde 3-phosphate and glycerone phosphate from D-glucose
Step 2 of 4: glucose-6-phosphate isomerase (EC 5.3.1.9). Genes: pgi (N177_0023, V4RWW3)
  alpha-D-glucose 6-phosphate = beta-D-fructose 6-phosphate [RHEA:11816]
Step 4 of 4: fructose-bisphosphate aldolase (EC 4.1.2.13). Genes: N177_2904 (V4RE56)
  beta-D-fructose 1,6-bisphosphate = D-glyceraldehyde 3-phosphate + dihydroxyacetone phosphate [RHEA:14729]

Sub-pathway: D-glyceraldehyde 3-phosphate from glycerone phosphate
Step 1 of 1: triose-phosphate isomerase (EC 5.3.1.1). Genes: tpiA (N177_3563, V4RJS7)
  D-glyceraldehyde 3-phosphate = dihydroxyacetone phosphate [RHEA:18585]

Sub-pathway: pyruvate from D-glyceraldehyde 3-phosphate
Step 2 of 5: phosphoglycerate kinase (EC 2.7.2.3). Genes: pgk (N177_2903, V4TB92)
  (2R)-3-phosphoglycerate + ATP = (2R)-3-phospho-glyceroyl phosphate + ADP [RHEA:14801]
Step 3 of 5: phosphoglycerate mutase (2,3-diphosphoglycerate-dependent) (EC 5.4.2.11); phosphoglycerate mutase (2,3-diphosphoglycerate-independent) (EC 5.4.2.12). Genes: gpmA (N177_1421, V4RJ24)
  (2R)-2-phosphoglycerate = (2R)-3-phosphoglycerate [RHEA:15901]
Step 4 of 5: phosphopyruvate hydratase (EC 4.2.1.11). Genes: eno (N177_3570, V4QUT5)
  (2R)-2-phosphoglycerate = phosphoenolpyruvate + H2O [RHEA:10164]
Step 5 of 5: pyruvate kinase (EC 2.7.1.40). Genes: N177_4146 (V4R8C7), N177_3169 (V4RA97)
  pyruvate + ATP = phosphoenolpyruvate + ADP + H(+) [RHEA:18157]
